A KEGG organism pathway
Organism: Polynucleobacter tropicus (Prokaryotes > Bacteria > Betaproteobacteria > Polynucleobacter)
Genes are placed on KEGG's reference pathway by orthology. The organism may not use every step.

Reactions:
  2,5-Dioxopentanoate => 2-Oxoglutarate. 2,5-Dioxopentanoate + NADP+ + H2O <=> 2-Oxoglutarate + NADPH + H+ (R00264, EC 1.2.1.26). Catalysed by 2,5-dioxopentanoate dehydrogenase: DCO17_06660.
  L-Alanine <=> D-Alanine (R00401, EC 5.1.1.1). Catalysed by alanine racemase: alr (DCO17_05480).
  D-Alanine => D-Alanyl-D-alanine. ATP + 2 D-Alanine <=> ADP + Orthophosphate + D-Alanyl-D-alanine (R01150, EC 6.3.2.4). Catalysed by D-alanine-D-alanine ligase: DCO17_00880.
  D-Glutamate => UDP-N-acetylmuramoyl-L-alanyl-D-glutamate. ATP + UDP-N-acetylmuramoyl-L-alanine + D-Glutamate <=> ADP + Orthophosphate + UDP-N-acetylmuramoyl-L-alanyl-D-glutamate (R02783, EC 6.3.2.9). Catalysed by UDP-N-acetylmuramoylalanine--D-glutamate ligase: DCO17_00860.
  L-Glutamate <=> D-Glutamate (R00260, EC 5.1.1.3). Catalysed by glutamate racemase: murI (DCO17_04485).
  LL-2,6-Diaminoheptanedioate <=> meso-2,6-Diaminoheptanedioate (R02735, EC 5.1.1.7). Catalysed by diaminopimelate epimerase: DCO17_09990.
  meso-2,6-Diaminoheptanedioate => L-Lysine. meso-2,6-Diaminoheptanedioate <=> L-Lysine + CO2 (R00451, EC 4.1.1.20). Catalysed by diaminopimelate decarboxylase: lysA (DCO17_00465).

This pathway is D-Amino acid metabolism - Polynucleobacter tropicus.
KEGG pathway ptrp00470
Class: Metabolism > Metabolism of other amino acids
